FMN biosynthesis in Anaerotignum neopropionicum

Class: Cofactor biosynthesis. Proteins placed by automatic annotation (unreviewed entries).

Sub-pathway: FMN from riboflavin (ATP route)
Step 1 of 1: riboflavin kinase (EC 2.7.1.26); FAD synthase (EC 2.7.7.2). Genes: ribF (CLNEO_19520, A0A136WDE4)
  riboflavin + ATP = FMN + ADP + H(+) [RHEA:14357]
  FMN + ATP + H(+) = FAD + diphosphate [RHEA:17237]
